# beta-Lactam resistance - Nocardioides aquaticus
KEGG pathway naqu01501
Organism: Nocardioides aquaticus (Prokaryotes > Bacteria > Actinomycetota > Nocardioides)
Projected from a reference pathway through KEGG orthologs, so not all of it need apply to this organism.
Class: Human Diseases > Drug resistance: antimicrobial

## Interactions and regulation (reference wiring, genes placed by orthology)
Key: -> activation, -| inhibition, => induced expression, =| repressed expression, --- binding, -+- dissociation, ..> indirect effect, -/- lost interaction, ... state change.
per1 -| beta-Lactam antibiotics
beta-Lactam antibiotics -| mrdA; pbpB
beta-Lactam antibiotics -> ENKNEFLB_01698 [blaR1]

## Genes
nagZ_1 (ENKNEFLB_02257): Beta-hexosaminidase [K01207; EC 3.2.1.52]
nagZ_2 (ENKNEFLB_03108): Beta-hexosaminidase [K01207; EC 3.2.1.52]
ENKNEFLB_01698: hypothetical protein [K02172]
per1 (ENKNEFLB_01135): Extended-spectrum beta-lactamase PER-1 [K17836; EC 3.5.2.6]
mrdA (ENKNEFLB_03364): Peptidoglycan D,D-transpeptidase MrdA [K05515; EC 3.4.16.4]
pbpB (ENKNEFLB_03217): Penicillin-binding protein PbpB [K03587; EC 3.4.16.4]
